Molybdopterin biosynthesis in Sphingobacterium allocomposti

Class: Cofactor biosynthesis. Proteins placed by automatic annotation (unreviewed entries).

Member: molybdopterin molybdotransferase (EC 2.10.1.1). Genes: BC792_112120 (A0A5S5DFK4)
  adenylyl-molybdopterin + molybdate = Mo-molybdopterin + AMP + H(+) [RHEA:35047]
Member: GTP 3',8-cyclase (EC 4.1.99.22). Genes: BC792_112119 (A0A5S5DFP3)
  GTP + AH2 + S-adenosyl-L-methionine = (8S)-3',8-cyclo-7,8-dihydroguanosine 5'-triphosphate + 5'-deoxyadenosine + L-methionine + A + H(+) [RHEA:49576]
Member: cyclic pyranopterin monophosphate synthase (EC 4.6.1.17). Genes: BC792_112121 (A0A5S5DH33)
  (8S)-3',8-cyclo-7,8-dihydroguanosine 5'-triphosphate = cyclic pyranopterin phosphate + diphosphate [RHEA:49580]
Other members. Genes: BC792_112127 (A0A5S5DIE6)
